EMBL GEMs Nitrosomonas cryotolerans ATCC 49181: Glutamate metabolism
Organism: Nitrosomonas cryotolerans ATCC 49181
3 reactions and 3 genes.
The model file names no subsystems; reactions are grouped by the subsystem or pathway that their identifiers have in BiGG, VMH, KEGG or MetaCyc, so a group may be only a fragment of its pathway.

reaction | equation | compartment | EC | gene rule | PMID
GLNS: Glutamine synthetase | ATP + L-Glutamate + Ammonium → ADP + L-Glutamine + H+ + Phosphate | cytosol | 6.3.1.2 | WP_028462201.1 | -
GLUDxi: Glutamate dehydrogenase  NAD | L-Glutamate + H2O + NAD+ → 2-Oxoglutarate + H+ + NADH + Ammonium | cytosol | 1.4.1.4 | WP_028461562.1 or WP_036573451.1 | -
GLUDy: Glutamate dehydrogenase (NADP) | L-Glutamate + H2O + NADP+ ⇌ 2-Oxoglutarate + H+ + NADPH + Ammonium | cytosol | 1.4.1.4 | WP_028461562.1 or WP_036573451.1 | -